Gemmobacter-aquarius (paromita98/RECONSTRUCTION-OF-GENOME-SCALE-METABOLIC-MODEL): C4 photosynthetic carbon assimilation cycle, NADP-ME type
Organism: Paragemmobacter aquarius
6 reactions and 5 genes.

1. carbonate hydro-lyase (carbon-dioxide-forming), EC 4.2.1.1
   H+ + H2CO3 <-> H2O + CO2  (cytosol)
   Genes: NZ_CP028918_1_1196366_1197541 and NZ_CP028918_1_1203695_1204690
   KEGG R00132, R10092; MetaNetX MNXR100482

2. (S)-Malate:NADP+ oxidoreductase(oxaloacetate-decarboxylating), EC 1.1.1.40
   NADP + L-Malate -> CO2 + Pyruvate + NADPH  (cytosol)
   Genes: NZ_CP028918_1_2770679_2771884
   KEGG R00216; MetaNetX MNXR101443

3. ATP:pyruvate,phosphate phosphotransferase, EC 2.7.9.1
   Phosphate + Pyruvate + ATP -> PPi + 2 H+ + AMP + Phosphoenolpyruvate  (cytosol)
   Genes: NZ_CP028918_1_2365283_2363028
   KEGG R00206; MetaNetX MNXR103107

4. phosphate:oxaloacetate carboxy-lyase (adding phosphate;phosphoenolpyruvate-forming), EC 4.1.1.31
   H2O + CO2 + Phosphoenolpyruvate -> Phosphate + H+ + Oxaloacetate  (cytosol)
   KEGG R00345; MetaNetX MNXR103096

5. oxaloacetate carboxy-lyase (pyruvate-forming), EC 1.1.1.40
   H+ + Oxaloacetate -> CO2 + Pyruvate  (cytosol)
   Genes: NZ_CP028918_1_889833_886393 or NZ_CP028918_1_2770679_2771884
   KEGG R00217; MetaNetX MNXR102097

6. (S)-Malate:NADP+ oxidoreductase, EC 1.1.1.82
   NADP + L-Malate <-> H+ + NADPH + Oxaloacetate  (cytosol)
   KEGG R00343; MetaNetX MNXR101444